Pyridoxal 5'-phosphate salvage in Phaseolus vulgaris

Class: Cofactor metabolism. Proteins placed by automatic annotation (unreviewed entries).

Sub-pathway: pyridoxal 5'-phosphate from pyridoxamine 5'-phosphate
Step 1 of 1: NAD(P)H-hydrate epimerase (EC 5.1.99.6). Genes: PHAVU_009G037700g (V7ASP7)
  (6R)-NADPHX = (6S)-NADPHX [RHEA:32227]
  (6R)-NADHX = (6S)-NADHX [RHEA:32215]

Not placed at a step:
Other members. Genes: PHAVU_010G115400g (V7ANM6)
